A KEGG organism pathway
Organism: Caldicellulosiruptor saccharolyticus (Prokaryotes > Bacteria > other Bacillota > Caldicellulosiruptor)
Projected from a reference pathway through KEGG orthologs, so not all of it need apply to this organism.

## Interactions and regulation (reference wiring, genes placed by orthology)
  Key: -> activation, -| inhibition, => induced expression, =| repressed expression, --- binding, -+- dissociation, ..> indirect effect, -/- lost interaction, ... state change.
  Csac_1281 [cheA]/Csac_0809 [cheA]/Csac_0814 [cheA] -> Csac_1271 [cheY] group (Csac_1271 [cheY], Csac_0817 [cheY], Csac_0820 [cheY], Csac_2423 [cheY]); Csac_0179 [cheB]/Csac_0949 [cheB]/Csac_0813 [cheB] (phosphorylation)
  Csac_0179 [cheB]/Csac_0949 [cheB]/Csac_0813 [cheB] -> Csac_0415 [mcp] group (Csac_0415 [mcp], Csac_0819 [mcp], Csac_0811 [mcp], Csac_2452 [mcp]) (demethylation, inhibition)
  Csac_0415 [mcp] group -> the complex of Csac_1282 [cheW] group (Csac_1282 [cheW], Csac_0808 [cheW], Csac_0812 [cheW], Csac_1327 [cheW]) + Csac_1281 [cheA]/Csac_0809 [cheA]/Csac_0814 [cheA]
  Csac_1271 [cheY] group ..> the complex of Csac_1270 [fliN] + Csac_1269 [fliM] + Csac_1258 [fliG]
  Csac_1271 [cheY] group -+- Csac_1283 [cheC]
  Csac_1283 [cheC] --- Csac_1284 [cheD]
  Csac_1284 [cheD] -> Csac_0415 [mcp] group
  the complex of Csac_1270 [fliN] + Csac_1269 [fliM] + Csac_1258 [fliG] ..> the complex of Csac_1524 [motA] + Csac_1525 [motB]
  Csac_0816 [cheR]/Csac_0981 [cheR] -> Csac_0415 [mcp] group (methylation, inhibition)
  Csac_1295 [cheX] -| Csac_1271 [cheY] group (dephosphorylation)
  Csac_1270 [fliN] -| Csac_1271 [cheY] group (dephosphorylation)
  D-Ribose -> Csac_0242 [rbsB]/Csac_0391 [rbsB]

## Genes
  Csac_0415: methyl-accepting chemotaxis sensory transducer [K03406]
  Csac_0819: methyl-accepting chemotaxis sensory transducer [K03406]
  Csac_0811: methyl-accepting chemotaxis sensory transducer [K03406]
  Csac_2452: methyl-accepting chemotaxis sensory transducer [K03406]
  Csac_0242: periplasmic binding protein/LacI transcriptional regulator [K10439]
  Csac_0391: response regulator receiver protein [K10439]
  Csac_1281: CheA signal transduction histidine kinase [K03407; EC 2.7.13.3]
  Csac_0809: CheA signal transduction histidine kinase [K03407; EC 2.7.13.3]
  Csac_0814: putative CheA signal transduction histidine kinase [K03407; EC 2.7.13.3]
  Csac_1282: putative CheW protein [K03408]
  Csac_0808: putative CheW protein [K03408]
  Csac_0812: putative CheW protein [K03408]
  Csac_1327: putative CheW protein [K03408]
  Csac_1271: response regulator receiver protein [K03413]
  Csac_0817: response regulator receiver protein [K03413]
  Csac_0820: response regulator receiver protein [K03413]
  Csac_2423: response regulator receiver protein [K03413]
  Csac_1283: CheC, inhibitor of MCP methylation [K03410]
  Csac_1295: CheC domain protein [K03409]
  Csac_0179: response regulator receiver modulated CheB methylesterase [K03412; EC 3.1.1.61, 3.5.1.44]
  Csac_0949: response regulator receiver modulated CheB methylesterase [K03412; EC 3.1.1.61, 3.5.1.44]
  Csac_0813: response regulator receiver modulated CheB methylesterase [K03412; EC 3.1.1.61, 3.5.1.44]
  Csac_1284: CheD family protein [K03411; EC 3.5.1.44]
  Csac_0816: Protein-glutamate O-methyltransferase [K00575; EC 2.1.1.80]
  Csac_0981: Protein-glutamate O-methyltransferase [K00575; EC 2.1.1.80]
  Csac_1258: flagellar motor switch protein FliG [K02410]
  Csac_1269: flagellar motor switch protein FliM [K02416]
  Csac_1270: CheC, inhibitor of MCP methylation [K02417]
  Csac_1524: MotA/TolQ/ExbB proton channel [K02556]
  Csac_1525: OmpA/MotB domain protein [K02557]

This pathway is Bacterial chemotaxis - Caldicellulosiruptor saccharolyticus.
KEGG pathway csc02030
Class: Cellular Processes > Cell motility
